Organism: Acinetobacter equi. Proteins placed by automatic annotation (unreviewed entries).

Member: 6-carboxytetrahydropterin synthase (EC 4.1.2.50). Genes: AOY20_10885 (A0A0N9V9M3)
  7,8-dihydroneopterin 3'-triphosphate + H2O = 6-carboxy-5,6,7,8-tetrahydropterin + triphosphate + acetaldehyde + 2 H(+) [RHEA:27966]
Member: 7-carboxy-7-deazaguanine synthase (EC 4.3.99.3). Genes: queE (AOY20_13725, A0A0N9W4C8)
  6-carboxy-5,6,7,8-tetrahydropterin + H(+) = 7-carboxy-7-carbaguanine + NH4(+) [RHEA:27974]
Member: 7-cyano-7-deazaguanine synthase (EC 6.3.4.20). Genes: queC (AOY20_13730, A0A0N7GY78)
  7-carboxy-7-carbaguanine + NH4(+) + 2 ATP = 7-cyano-7-carbaguanine + 2 AMP + 2 diphosphate + 2 H(+) [RHEA:27982]

Pathway: 7-cyano-7-deazaguanine biosynthesis (purine metabolism) in Acinetobacter equi.
